Receptor: CD84
Organism: Callithrix jacchus

Ligands in cell-cell communication lists:
- CD84: listed by ConnectomeDB2025; inferred from the human pair; PMID 11564780